Organism: Tsukamurella spumae. Proteins placed by automatic annotation (unreviewed entries).

Other members. Genes: HF999_05745 (A0A846WY72)

Pathway: sucrose metabolism (glycan biosynthesis) in Tsukamurella spumae.
